A KEGG organism pathway
Organism: Vibrio gazogenes (Prokaryotes > Bacteria > other Gammaproteobacteria > Vibrio)
Projected from a reference pathway through KEGG orthologs, so not all of it need apply to this organism.

Reaction sequence 1:
(1) D-Glucose 1-phosphate => dTDP-glucose. dTTP + D-Glucose 1-phosphate <=> Diphosphate + dTDP-glucose (R02328, EC 2.7.7.24). Catalysed by glucose-1-phosphate thymidylyltransferase: BSQ33_09455.
(2) dTDP-glucose => dTDP-4-oxo-6-deoxy-D-glucose. dTDP-glucose <=> dTDP-4-oxo-6-deoxy-D-glucose + H2O (R06513, EC 4.2.1.46). Catalysed by dTDP-glucose 4,6-dehydratase: BSQ33_09450.
(3) dTDP-4-oxo-6-deoxy-D-glucose <=> dTDP-4-dehydro-beta-L-rhamnose (R06514, EC 5.1.3.13). Catalysed by dTDP-4-dehydrorhamnose 3,5-epimerase: BSQ33_09465.
(4) dTDP-4-dehydro-beta-L-rhamnose => dTDP-L-rhamnose. dTDP-L-rhamnose + NADP+ <=> dTDP-4-dehydro-beta-L-rhamnose + NADPH + H+ (R02777, EC 1.1.1.133). Catalysed by dTDP-4-dehydrorhamnose reductase: BSQ33_09460.

Reaction sequence 2:
(1) UDP-N-acetyl-alpha-D-glucosamine => UDP-2-acetamido-4-dehydro-2,6-dideoxyglucose. UDP-N-acetyl-alpha-D-glucosamine <=> UDP-2-acetamido-4-dehydro-2,6-dideoxyglucose + H2O (R10266, EC 4.2.1.135). Catalysed by UDP-N-acetylglucosamine 4,6-dehydratase: BSQ33_09780.
(2) UDP-2-acetamido-4-dehydro-2,6-dideoxyglucose => UDP-2-acetamido-2,6-dideoxy-alpha-D-glucose. UDP-2-acetamido-4-dehydro-2,6-dideoxyglucose + NADPH + H+ <=> UDP-2-acetamido-2,6-dideoxy-alpha-D-glucose + NADP+ (R12556, EC 1.1.1.426). Catalysed by UDP-N-acetyl-alpha-D-quinovosamine dehydrogenase: BSQ33_09785. Alternatively: UDP-2-acetamido-4-dehydro-2,6-dideoxyglucose + NADH + H+ <=> UDP-2-acetamido-2,6-dideoxy-alpha-D-glucose + NAD+ (R12760, EC 1.1.1.426). Catalysed by UDP-N-acetyl-alpha-D-quinovosamine dehydrogenase: BSQ33_09785.

Reaction sequence 3:
(1) GDP-mannose => GDP-4-dehydro-6-deoxy-D-mannose. GDP-mannose <=> GDP-4-dehydro-6-deoxy-D-mannose + H2O (R00888, EC 4.2.1.47). Catalysed by GDPmannose 4,6-dehydratase: BSQ33_09875.
(2) GDP-4-dehydro-6-deoxy-D-mannose => GDP-L-fucose. GDP-L-fucose + NADP+ <=> GDP-4-dehydro-6-deoxy-D-mannose + NADPH + H+ (R05692, EC 1.1.1.271). Catalysed by GDP-L-fucose synthase: BSQ33_09880.

Reaction sequence 4 (genes listed for only part of it):
(1) D-Glucose 1-phosphate <=> CDP-glucose. CTP + D-Glucose 1-phosphate <=> Diphosphate + CDP-glucose (R00956, EC 2.7.7.33). Catalysed by glucose-1-phosphate cytidylyltransferase: BSQ33_09835.
(2) CDP-glucose => CDP-4-dehydro-6-deoxy-D-glucose. CDP-glucose <=> CDP-4-dehydro-6-deoxy-D-glucose + H2O (R02426, EC 4.2.1.45). Catalysed by CDP-glucose 4,6-dehydratase: BSQ33_09840.
(3) CDP-4-dehydro-6-deoxy-D-glucose => CDP-4-dehydro-3,6-dideoxy-D-glucose. CDP-4-dehydro-3,6-dideoxy-D-glucose + NAD+ + H2O <=> CDP-4-dehydro-6-deoxy-D-glucose + NADH + H+ (R03391, EC 1.17.1.1). Catalysed by CDP-4-dehydro-6-deoxyglucose reductase, E1: BSQ33_09845. Alternatively: CDP-4-dehydro-3,6-dideoxy-D-glucose + NADP+ + H2O <=> CDP-4-dehydro-6-deoxy-D-glucose + NADPH + H+ (R03392, EC 1.17.1.1). Catalysed by CDP-4-dehydro-6-deoxyglucose reductase, E1: BSQ33_09845.
(4) CDP-4-dehydro-3,6-dideoxy-D-glucose => CDP-3,6-dideoxy-D-glucose. CDP-3,6-dideoxy-D-glucose + NADP+ <=> CDP-4-dehydro-3,6-dideoxy-D-glucose + NADPH + H+ (R04265, EC 1.1.1.342). Catalysed by CDP-paratose synthetase: BSQ33_09850.
(5) CDP-3,6-dideoxy-D-glucose <=> CDP-3,6-dideoxy-D-mannose. Reaction R04266. No gene is listed for this step.

Further reactions:
* UDP-glucose => UDP-glucuronate. UDP-glucose + H2O + 2 NAD+ <=> UDP-glucuronate + 2 NADH + 2 H+ (R00286, EC 1.1.1.22). Catalysed by UDPglucose 6-dehydrogenase: BSQ33_09500.
* D-Mannose 1-phosphate <=> GDP-mannose. GTP + D-Mannose 1-phosphate <=> Diphosphate + GDP-mannose (R00885, EC 2.7.7.13). Catalysed by mannose-1-phosphate guanylyltransferase: BSQ33_09905.
* D-Glucose 1-phosphate <=> UDP-glucose. UTP + D-Glucose 1-phosphate <=> Diphosphate + UDP-glucose (R00289, EC 2.7.7.9). Catalysed by UTP--glucose-1-phosphate uridylyltransferase: BSQ33_06815.
* N-Acetyl-alpha-D-glucosamine 1-phosphate => UDP-N-acetyl-alpha-D-glucosamine. UTP + N-Acetyl-alpha-D-glucosamine 1-phosphate <=> Diphosphate + UDP-N-acetyl-alpha-D-glucosamine (R00416, EC 2.7.7.23). Catalysed by bifunctional UDP-N-acetylglucosamine pyrophosphorylase / glucosamine-1-phosphate N-acetyltransferase: BSQ33_08740.

Other genes on the map:
* BSQ33_01305: UDP-glucose 4-epimerase GalE [K01784; EC 5.1.3.2]
* BSQ33_09505: ADP-L-glycero-D-manno-heptose-6-epimerase [K01784; EC 5.1.3.2]
* BSQ33_09510: UDP-glucose 4-epimerase GalE [K01784; EC 5.1.3.2]
* BSQ33_16710: UDP-glucose 4-epimerase GalE [K01784; EC 5.1.3.2]
* BSQ33_09490: UDP-galactopyranose mutase [K01854; EC 5.4.99.9]
* BSQ33_07525: mannose-6-phosphate isomerase, class I [K01809; EC 5.3.1.8]
* BSQ33_20525: phosphoglucomutase [K01840; EC 5.4.2.8]
* BSQ33_09910: phosphomannomutase [K01840; EC 5.4.2.8]

This pathway is O-Antigen nucleotide sugar biosynthesis - Vibrio gazogenes.
KEGG pathway vga00541
Class: Metabolism > Glycan biosynthesis and metabolism

Modules complete in this genome:
* CMP-KDO biosynthesis, ribulose-5P => CMP-KDO (M00063)
* ADP-LDmanHep biosynthesis, sedoheptulose-7P => ADP-LDmanHep (M00064)
* dTDP-L-Rha biosynthesis, Glc-1P => dTDP-L-Rha (M00793)
* GDP-L-Fuc biosynthesis, GDP-Man => GDP-L-Fuc (M01016)
* UDP-QuiNAc biosynthesis, UDP-GlcNAc => UDP-QuiNAc (M01009)
